UDP-α-D-galacturonate biosynthesis I (from UDP-D-glucuronate)

Organism: Zostera marina
Source: ZmarinaCyc enzyme list, placed on PMN pathways by enzyme name (computationally predicted pathway/genome database)

Identifier: PWY-4861
Synonyms: UDP-galacturonic acid biosynthesis; UDP-GalA biosynthesis; UDP-D-galacturonate biosynthesis I (from UDP-D-glucuronate)
Pathway class: UDP-sugar Biosynthesis
Part of: UDP-sugars interconversion
Evidence in the reference record: computational

Summary (from the reference record of this pathway):
General Information: Galacturonate (GalA) is a major sugar residue of plant polysaccharides and a minor component of some plant arabinogalactan proteins [PMID 8727785]. GalA is also found in various cell-surface polysaccharides of different Gram-negative and Gram-positive bacteria (for review, see [PMID 15563616]). The incorporation of GalA into those polysaccharides is performed by transfer of the GalA residue from its activated nucleotide-sugar form: UDP-α-D-galacturonate (UDP-GalA). This nucleotide sugar is formed through the conversion of UDP-α-D-glucuronate (UDP-GlcA) to UDP-GalA by a nucleotide-sugar 4-epimerase. For some plants, the UDP-α-D-glucuronate biosynthesis (from myo-inositol) leading to the formation of UDP-GlcA from myo-inositol was shown to be a major source of UDP-GalA. However, myo-inositol is not always a quantitatively important source of carbon for cell wall uronide and pentose units.

Reaction steps:
1. UDP-α-D-glucuronate => UDP-α-D-galacturonate (EC 5.1.3.6; UDP-GLUCURONATE-4-EPIMERASE-RXN)
   enzyme: UDP-glucuronate 4-epimerase, encoded by Zosma03g12440, Zosma02g06260, Zosma04g01460, Zosma02g12920, Zosma03g00560, Zosma05g00220, Zosma05g02140

Genes (7): Zosma03g12440, Zosma02g06260, Zosma04g01460, Zosma02g12920, Zosma03g00560, Zosma05g00220, Zosma05g02140
